One subsystem of EMBL GEMs Alkalibacillus haloalkaliphilus C5, a genome-scale metabolic model of Alkalibacillus haloalkaliphilus C5: 3 reactions and 8 genes.
The model file names no subsystems; reactions are grouped by the subsystem or pathway that their identifiers have in BiGG, VMH, KEGG or MetaCyc, so a group may be only a fragment of its pathway.

reaction | equation | compartment | EC | gene rule | PMID
Acyl-CoA dehydrogenase (butanoyl-CoA) | Crotonoyl-CoA + H+ + NADH → Butanoyl-CoA + NAD+ | cytosol | 1.3.99.2 | WP_017185161.1 or WP_017185715.1 or WP_017186201.1 or WP_017186202.1 or WP_029425283.1 | -
Acyl-CoA dehydrogenase (hexanoyl-CoA) | H+ + Trans-Hex-2-enoyl-CoA + NADH → Hexanoyl-CoA (n-C6:0CoA) + NAD+ | cytosol | 1.3.1.44 | WP_017186201.1 or WP_017186202.1 | -
Fatty acid  CoA ligase  tetradecanoate | ATP + CoA + Tetradecanoate (n-C14:0) → AMP + Diphosphate + Tetradecanoyl-CoA (n-C14:0CoA) | cytosol | - | WP_017185714.1 or WP_017186306.1 or WP_017186341.1 | -

Genes: WP_017185161.1, WP_017185715.1, WP_017186201.1, WP_017186202.1, WP_029425283.1, WP_017185714.1, WP_017186306.1, WP_017186341.1

Subsystem: Fatty Acid Degradation